A KEGG organism pathway
Organism: Mycolicibacterium grossiae (Prokaryotes > Bacteria > Actinomycetota > Mycolicibacterium)
Projected from a reference pathway through KEGG orthologs, so not all of it need apply to this organism.

## Reactions
- 2-Hydroxy-2,4-pentadienoate => 4-Hydroxy-2-oxopentanoate. 2-Hydroxy-2,4-pentadienoate + H2O <=> 4-Hydroxy-2-oxopentanoate (R02601, EC 4.2.1.80). Catalysed by 2-keto-4-pentenoate hydratase: FZ046_02640.
- 4-Hydroxy-2-oxopentanoate => Pyruvate + Acetaldehyde. Acetaldehyde + Pyruvate <=> 4-Hydroxy-2-oxopentanoate (R00750, EC 4.1.3.39). Catalysed by 4-hydroxy 2-oxovalerate aldolase: dmpG (FZ046_02630), dmpG (FZ046_24415).
- Acetaldehyde => Acetyl-CoA. Acetaldehyde + CoA + NAD+ <=> Acetyl-CoA + NADH + H+ (R00228, EC 1.2.1.10). Catalysed by acetaldehyde dehydrogenase: FZ046_02635, FZ046_24420.

## Compounds on the reference map, across all species
Pyruvate; Acetyl-CoA; Acetaldehyde; Catechol; Anthranilate; Benzoate; 2-Hydroxy-2,4-pentadienoate; Salicylate; 2-Hydroxy-6-oxo-6-phenylhexa-2,4-dienoate; 4-Chlorobenzoate; 2-Hydroxymuconate; Biphenyl-2,3-diol; 4-Chlorophenylacetate; gamma-Oxalocrotonate; 2,2',3-Trihydroxybiphenyl; 4-Hydroxy-2-oxopentanoate; 1,1-Dichloro-2,2-bis(4-chlorophenyl)ethylene; DDT; 4-Chlorobiphenyl; cis-2,3-Dihydro-2,3-dihydroxy-4'-chlorobiphenyl; 2,3-Dihydroxy-4'-chlorobiphenyl; 2-Hydroxy-6-oxo-6-(4'-chlorophenyl)-hexa-2,4-dienoate; Biphenyl; cis-2,3-Dihydro-2,3-dihydroxybiphenyl; 1,1-Dichloro-2-(dihydroxy-4'-chlorophenyl)-2-(4'-chlorophenyl)ethylene; 6-Oxo-2-hydroxy-7-(4'-chlorophenyl)-3,8,8-trichloroocta-2E,4E,7E-trienoate; 2-(4'-Chlorophenyl)-3,3-dichloropropenoate; 2,3,7,8-Tetrachlorodibenzodioxin; Dibenzofuran; 2-Hydroxy-6-oxo-6-(2-hydroxyphenyl)-hexa-2,4-dienoate; Dibenzo-p-dioxin; 2,2',3-Trihydroxydiphenylether; 2-Hydroxy-6-oxo-6-(2-hydroxyphenoxy)-hexa-2,4-dienoate; Carbazole; 2'-Aminobiphenyl-2,3-diol; 2-Hydroxy-6-oxo-(2'-aminophenyl)-hexa-2,4-dienoate; 3,4,3',4'-Tetrachlorobiphenyl; 2-Hydroxy-3-chloropenta-2,4-dienoate; 3,3',4,4',5-Pentachlorobiphenyl; 1,2,3,7,8-Pentachlorodibenzodioxin; 1,2,3,4,7,8-Hexachlorodibenzodioxin; 1,2,3,6,7,8-Hexachlorodibenzodioxin; 1,2,3,7,8,9-Hexachlorodibenzodioxin; 1,2,3,4,6,7,8-Heptachlorodibenzodioxin; 2,3,7,8-Tetrachlorodibenzofuran; 1,2,3,7,8-Pentachlorodibenzofuran; 2,3,4,7,8-Pentachlorodibenzofuran; 1,2,3,4,7,8-Hexachlorodibenzofuran; 1,2,3,7,8,9-Hexachlorodibenzofuran; 1,2,3,6,7,8-Hexachlorodibenzofuran; 2,3,4,6,7,8-Hexachlorodibenzofuran; 1,2,3,4,6,7,8-Heptachlorodibenzofuran; 1,2,3,4,7,8,9-Heptachlorodibenzofuran; 1,2,3,4,6,7,8,9-Octachlorodibenzofuran; 3,4,4',5-Tetrachlorobiphenyl; 3,4,5,3',4',5'-Hexachlorobiphenyl; 2,3,4,3',4'-Pentachlorobiphenyl; 2,3,4,4',5-Pentachlorobiphenyl; 2,3',4,4',5-Pentachlorobiphenyl; 2,3',4,4',5'-Pentachlorobiphenyl; 2,3,3',4,4',5-Hexachlorobiphenyl; 2,3,3',4,4',5'-Hexachlorobiphenyl; 2,3',4,4',5,5'-Hexachlorobiphenyl; 2,3,3',4,4',5,5'-Heptachlorobiphenyl; 1,2,3,4,6,7,8,9-Octachlorodibenzo-p-dioxin; cis-3-[2,2-Dichloro-1-(4-chlorophenyl)vinyl]-6-chlorocyclohexa-3,5-diene-1,2-diol

This pathway is Dioxin degradation - Mycolicibacterium grossiae.
KEGG pathway mgro00621
Class: Metabolism > Xenobiotics biodegradation and metabolism

Dioxins and dioxin-like compounds, including PCDDs, PCDFs and PCBs, are persistent organic pollutants (POPs) that are resistant to environmental degradation. However, POPs can be degraded by certain microorganisms with acquisition of a novel set of enzymes, such as biphenyl degradation by Paraburkholderia xenovorans LB400 involving four novel enzymes encoded in operon-like structures. DDT, another POP, and carbazol are also known to be degraded in similar pathways.

## Related pathways
- Citrate cycle (TCA cycle); Tyrosine metabolism; Benzoate degradation; Fluorobenzoate degradation; Pyruvate metabolism; Aminobenzoate degradation
